Regulon: L484_016268 targets
Species: Morus notabilis
Database: PlantRegMap
Method: promoter scan with the factor's binding motif, no further support

Genes with the motif in their promoter (539):
Heat, L484_000005, L484_000021, L484_000055, L484_000071, L484_000089, L484_000092, L484_000130, L484_000308, L484_000365, L484_000380, L484_000405, L484_000451, L484_000514, L484_000544, L484_000546, L484_000570, L484_000594, L484_000622, L484_000665, L484_000679, L484_000685, L484_000693, L484_000702, L484_000706,
L484_000709, L484_000727, L484_000738, L484_000754, L484_000794, L484_000811, L484_000841, L484_000876, L484_000892, L484_000901, L484_000918, L484_000937, L484_000993, L484_000995, L484_001006, L484_001010, L484_001013, L484_001140, L484_001141, L484_001143, L484_001351, L484_001453, L484_001583, L484_001633, L484_001737,
L484_001741, L484_001788, L484_001790, L484_001791, L484_001792, L484_001793, L484_001794, L484_001811, L484_001857, L484_001905, L484_001909, L484_001995, L484_002058, L484_002095, L484_002109, L484_002113, L484_002131, L484_002259, L484_002260, L484_002277, L484_002325, L484_002370, L484_002376, L484_002408, L484_002424,
L484_002581, L484_002632, L484_002697, L484_002764, L484_002966, L484_003015, L484_003016, L484_003018, L484_003028, L484_003097, L484_003170, L484_003294, L484_003375, L484_003429, L484_003447, L484_003449, L484_003517, L484_003518, L484_003593, L484_003625, L484_003626, L484_003646, L484_003723, L484_003763, L484_003835,
L484_003912, L484_003994, L484_004037, L484_004373, L484_004401, L484_004496, L484_004552, L484_004588, L484_004650, L484_004737, L484_004747, L484_004875, L484_004916, L484_004921, L484_004923, L484_004924, L484_004979, L484_005043, L484_005060, L484_005146, L484_005207, L484_005210, L484_005325, L484_005344, L484_005389,
L484_005472, L484_005487, L484_005744, L484_005763, L484_005843, L484_005850, L484_005853, L484_005870, L484_005898, L484_005906, L484_005922, L484_005940, L484_005984, L484_006002, L484_006008, L484_006097, L484_006170, L484_006219, L484_006220, L484_006313, L484_006339, L484_006353, L484_006354, L484_006382, L484_006406,
L484_006439, L484_006490, L484_006563, L484_006679, L484_006687, L484_006774, L484_006799, L484_006861, L484_006887, L484_006906, L484_006930, L484_006931, L484_007100, L484_007124, L484_007134, L484_007193, L484_007243, L484_007474, L484_007476, L484_007482, L484_007491, L484_007492, L484_007633, L484_007679, L484_007850,
L484_007873, L484_007874, L484_008047, L484_008179, L484_008255, L484_008344, L484_008373, L484_008375, L484_008409, L484_008531, L484_008587, L484_008627, L484_008680, L484_008729, L484_008739, L484_009041, L484_009049, L484_009170, L484_009202, L484_009293, L484_009338, L484_009363, L484_009393, L484_009596, L484_009634,
L484_009712, L484_009714, L484_009729, L484_009818, L484_009841, L484_009900, L484_009906, L484_009920, L484_009944, L484_009961, L484_009991, L484_010017, L484_010109, L484_010128, L484_010200, L484_010253, L484_010284, L484_010313, L484_010315, L484_010318, L484_010320, L484_010341, L484_010439, L484_010446, L484_010463,
L484_010475, L484_010564, L484_010646, L484_010821, L484_010897, L484_010943, L484_011095, L484_011134, L484_011182, L484_011217, L484_011221, L484_011238, L484_011258, L484_011266, L484_011330, L484_011360, L484_011431, L484_011435, L484_011844, L484_011890, L484_012000, L484_012005, L484_012022, L484_012174, L484_012265,
L484_012266, L484_012288, L484_012333, L484_012349, L484_012495, L484_012496, L484_012565, L484_012628, L484_012662, L484_012847, L484_012907, L484_012932, L484_012946, L484_012957, L484_012993, L484_013075, L484_013137, L484_013240, L484_013355, L484_013393, L484_013404, L484_013549, L484_013604, L484_013629, L484_013723,
L484_013774, L484_013784, L484_013803, L484_013807, L484_013827, L484_013871, L484_013924, L484_013952, L484_014015, L484_014053, L484_014056, L484_014203, L484_014273, L484_014396, L484_014473, L484_014536, L484_014569, L484_014656, L484_014681, L484_014710, L484_014819, L484_014854, L484_014865, L484_014898, L484_014910,
L484_014955, L484_014982, L484_014993, L484_015001, L484_015005, L484_015048, L484_015053, L484_015061, L484_015091, L484_015097, L484_015107, L484_015209, L484_015236, L484_015365, L484_015478, L484_015497, L484_015610, L484_015621, L484_015661, L484_015667, L484_015849, L484_015922, L484_015976, L484_016014, L484_016017,
L484_016193, L484_016230, L484_016294, L484_016340, L484_016463, L484_016465, L484_016540, L484_016588, L484_016605, L484_016607, L484_016650, L484_016661, L484_016751, L484_016905, L484_016925, L484_017020, L484_017199, L484_017244, L484_017304, L484_017316, L484_017353, L484_017458, L484_017480, L484_017518, L484_017627,
L484_017720, L484_017734, L484_017760, L484_017770, L484_017793, L484_018025, L484_018096, L484_018229, L484_018449, L484_018520, L484_018559, L484_018600, L484_018613, L484_018699, L484_018700, L484_018726, L484_018899, L484_018937, L484_019080, L484_019176, L484_019208, L484_019245, L484_019369, L484_019370, L484_019423,
L484_019437, L484_019447, L484_019449, L484_019453, L484_019526, L484_019527, L484_019584, L484_019770, L484_019799, L484_019808, L484_019928, L484_019931, L484_020050, L484_020172, L484_020185, L484_020195, L484_020230, L484_020457, L484_020525, L484_020630, L484_020679, L484_020697, L484_020726, L484_020738, L484_020921,
L484_020926, L484_020935, L484_020968, L484_021173, L484_021201, L484_021203, L484_021205, L484_021240, L484_021300, L484_021441, L484_021515, L484_021542, L484_021577, L484_021641, L484_021642, L484_021674, L484_021717, L484_021742, L484_021788, L484_021810, L484_021881, L484_021919, L484_021921, L484_021955, L484_021959,
L484_021991, L484_022157, L484_022185, L484_022235, L484_022237, L484_022320, L484_022579, L484_022689, L484_022722, L484_022817, L484_022869, L484_022955, L484_022971, L484_023149, L484_023218, L484_023354, L484_023359, L484_023509, L484_023555, L484_023579, L484_023634, L484_023686, L484_023749, L484_023759, L484_023760,
L484_023777, L484_023778, L484_023781, L484_023856, L484_024102, L484_024121, L484_024171, L484_024208, L484_024286, L484_024368, L484_024379, L484_024432, L484_024450, L484_024460, L484_024483, L484_024610, L484_024641, L484_024653, L484_024674, L484_024772, L484_024804, L484_024889, L484_024943, L484_024996, L484_025042,
L484_025137, L484_025201, L484_025202, L484_025210, L484_025341, L484_025342, L484_025420, L484_025449, L484_025479, L484_025497, L484_025560, L484_025629, L484_025660, L484_025661, L484_025717, L484_025730, L484_025731, L484_025795, L484_025820, L484_025823, L484_025863, L484_026035, L484_026288, L484_026295, L484_026329,
L484_026365, L484_026393, L484_026434, L484_026545, L484_026609, L484_026787, L484_026938, L484_026939, L484_026983, L484_026991, L484_027006, L484_027064, L484_027070, L484_027072, L484_027136, L484_027154, L484_027185, L484_027201, L484_027310, L484_027314, L484_027404, L484_027465, L484_027500, L484_027564, L484_027597,
L484_027604, L484_027607, L484_027649, L484_027700, L484_027885, L484_027887, L484_028085, L484_028086, Probable, Protein, Retrotransposable, Salutaridinol, Strictosidine, Uncharacterized
